Organism: Danio rerio

Inferred computationally, by protein orthology, from the curated human pathway; names of forms and residue numbers follow that pathway's proteins.

Steps in order:

Step 1: MCM4, MCM6 and MCM7 form a heterotrimer
Equation: MCM4 + MCM6 + MCM7 → MCM4:MCM6:MCM7
Takes place in: nucleoplasm
Where:
  MCM4:MCM6:MCM7 = complex of MCM4, MCM6, MCM7
References, PMID: 10884341
Next: step 2

Step 2: MCM2 binds MCM4:MCM6:MCM7 heterotrimer
Equation: MCM2 + MCM4:MCM6:MCM7 → MCM2:MCM4:MCM6:MCM7
Takes place in: nucleoplasm
Where:
  MCM2:MCM4:MCM6:MCM7 = complex of MCM2, MCM4:MCM6:MCM7
References, PMID: 10884341
Next: step 4

Step 3: MCM3 binds MCM5
Equation: MCM5 + MCM3 → MCM3:MCM5
Takes place in: nucleoplasm
Where:
  MCM3:MCM5 = complex of MCM5, MCM3
References, PMID: 11248027, 10884341
Next: step 4

Step 4: Formation of MCM2-7 complex
Equation: MCM3:MCM5 + MCM2:MCM4:MCM6:MCM7 → MCM2-7
Takes place in: nucleoplasm
Where:
  MCM2-7 = complex of MCM3:MCM5, MCM2:MCM4:MCM6:MCM7
References, PMID: 26222030, 27249176

Step 5: The geminin component of geminin:Cdt1 complexes is ubiquitinated, releasing Cdt1
Equation: 3 Ubiquitin + CDT1:GMNN → CDT1 + PolyUb-GMNN
Takes place in: nucleoplasm
Catalysed by: phospho-Cdh1:phospho-APC/C complex, ubiquitin-protein transferase activity (active unit: phosphorylated anaphase promoting complex (APC/C)) (EC 6.3.2.19)
Where:
  Ubiquitin = any of RPS27A(1-76), ubc(1-76), UBB(1-76) (uba52), UBB(77-152) (uba52), UBB(153-228) (uba52), ubb(1-76)
  CDT1:GMNN = complex of CDT1, GMNN
  PolyUb-GMNN: with ubiquitinylated lysine
  phospho-Cdh1:phospho-APC/C complex = complex of phosphorylated anaphase promoting complex (APC/C), phospho-fzr1a {phosphorylated residue}
  phosphorylated anaphase promoting complex (APC/C) = complex of CDC26, Ghost homologue of ANAPC16, CDC23, anapc11, CDC16, Ghost homologue of UBE2C, anapc10, ube2d1b, anapc15, ANAPC7, CDC27, UBE2S, Ghost homologue of ANAPC4, ANAPC1, ANAPC2, Ghost homologue of ANAPC5, ube2e2
References, PMID: 11562349, 9635433, 17485488, 17234884
Next: step 6

Step 6: Ubiquitinated geminin is degraded by the proteasome
Equation: PolyUb-GMNN → 3 Ubiquitin
Takes place in: nucleoplasm
Catalysed by: 26S proteasome, endopeptidase activity
Where:
  26S proteasome = complex of 19S regulatory particle, 20S core particle
  19S regulatory particle = complex of 19S RP base, 19S RP lid
  19S RP base = complex of PSMC4:PSMC5, ADRM1, PSMC2:PSMC1:PSMD2, PSMD1, PSMC3:PSMC6
  PSMC4:PSMC5 = complex of PSMC5, PSMC4
  PSMC2:PSMC1:PSMD2 = complex of Ghost homologue of PSMD2, PSMC2:PSMC1
  PSMC2:PSMC1 = complex of PSMC2, psmc1a
  PSMC3:PSMC6 = complex of PSMC3, PSMC6
  19S RP lid = complex of 19S RP lid particle 2, PSMD8
  19S RP lid particle 2 = complex of 19S RP Lid Module 1, 19S RP lid particle 3
  19S RP Lid Module 1 = complex of PSMD7:PSMD12:PSMD13:PSMD14, psmd11b
  PSMD7:PSMD12:PSMD13:PSMD14 = complex of PSMD14, PSMD13, PSMD12, PSMD7
  19S RP lid particle 3 = complex of PSMD3, Ghost homologue of SEM1, PSMD6
  20S core particle = complex of 2 20S CP outer ring, 2 20S CP inner ring
  20S CP outer ring = complex of Homologues of PSMA2, Ghost homologue of PSMA7, PSMA3, psma6a, PSMA4, PSMA1, PSMA5
  Homologues of PSMA2 = any of psma2b, psma2a
  20S CP inner ring = complex of PSMB2, PSMB6, PSMB3, PSMB5, psmb13a(44-277), PSMB4, PSMB1
References, PMID: 9635433, 17234884

Members (sub-pathways included) (89): A0A0N4SUD2, A8E7N8, E7FE07, R4GE15, adrm1, anapc1, anapc10, anapc11, anapc15, anapc2, anapc7, cdc16, cdc23, cdc26, cdc27, cdc6, cdt1, fzr1a, gmnn, h2af1al, h2ax, h2ax1, h2az2a, h2az2b, hist1h2a10, hist1h2a3, hist1h2a4, hist1h2a6, hist2h2l, hist2h3ca1, kpna6, kpnb1, mcm2, mcm3, mcm4, mcm5, mcm6, mcm7, mcm8, orc1, orc2, orc3, orc4, orc5, orc6, psma1, psma2a, psma2b, psma3, psma4, psma5, psma6a, psmb1, psmb13a, psmb2, psmb3, psmb5, psmb6, psmc1a, psmc2, psmc3, psmc4, psmc5, psmc6, psmd1, psmd11b, psmd12, psmd13, psmd14, psmd3, psmd6, psmd7, psmd8, rps27a, si:ch1073-153i20.5, si:ch1073-159d7.11, si:ch1073-159d7.2, si:ch211-113a14.25, si:dkey-23a13.22, si:dkey-261m9.19, si:dkey-261m9.6, uba52, ubc, ube2d1b, ube2e2, ube2s, zgc:173585, zgc:173587, zgc:194989

These steps make up the pathway: Assembly of the pre-replicative complex
Reactome R-DRE-68867; GO: pre-replicative complex assembly (GO:0036388)

Parent pathway: DNA Replication Pre-Initiation
Contains the pathways:
- Assembly of the ORC complex at the origin of replication
- CDC6 association with the ORC:origin complex

References, PMID: 9927482, 9407030, 11801723, 9829972, 11046155, 9335335, 9288745